Organism: [Eubacterium] siraeum DSM 15702. Proteins placed by automatic annotation (unreviewed entries).

Member: D-alanine--D-alanine ligase (EC 6.3.2.4). Genes: ddl (EUBSIR_00918, B0MM64), ddl (EUBSIR_01565, B0MP08)
  2 D-alanine + ATP = D-alanyl-D-alanine + ADP + phosphate + H(+) [RHEA:11224]
Member: UDP-N-acetylmuramate dehydrogenase (EC 1.3.1.98). Genes: murB (EUBSIR_01233, B0MN05)
  UDP-N-acetyl-alpha-D-muramate + NADP(+) = UDP-N-acetyl-3-O-(1-carboxyvinyl)-alpha-D-glucosamine + NADPH + H(+) [RHEA:12248]
Member: UDP-N-acetylmuramoyl-L-alanine--D-glutamate ligase (EC 6.3.2.9). Genes: murD (EUBSIR_01004, B0MME3)
  UDP-N-acetyl-alpha-D-muramoyl-L-alanine + D-glutamate + ATP = UDP-N-acetyl-alpha-D-muramoyl-L-alanyl-D-glutamate + ADP + phosphate + H(+) [RHEA:16429]
Member: UDP-N-acetylmuramoyl-L-alanyl-D-glutamate--L-lysine ligase (EC 6.3.2.7). Genes: murE (EUBSIR_02505, B0MRM3)
  UDP-N-acetyl-alpha-D-muramoyl-L-alanyl-D-glutamate + L-lysine + ATP = UDP-N-acetyl-alpha-D-muramoyl-L-alanyl-gamma-D-glutamyl-L-lysine + ADP + phosphate + H(+) [RHEA:17969]
Member: UDP-N-acetylglucosamine 1-carboxyvinyltransferase (EC 2.5.1.7). Genes: murA (EUBSIR_00507, B0ML29), murA (EUBSIR_02509, B0MRM7)
  phosphoenolpyruvate + UDP-N-acetyl-alpha-D-glucosamine = UDP-N-acetyl-3-O-(1-carboxyvinyl)-alpha-D-glucosamine + phosphate [RHEA:18681]
Member: UDP-N-acetylmuramate--L-alanine ligase (EC 6.3.2.8). Genes: murC (EUBSIR_00912, B0MM58)
  UDP-N-acetyl-alpha-D-muramate + L-alanine + ATP = UDP-N-acetyl-alpha-D-muramoyl-L-alanine + ADP + phosphate + H(+) [RHEA:23372]
Member: peptidoglycan glycosyltransferase (EC 2.4.99.28). Genes: EUBSIR_02231 (B0MQW4)
  [GlcNAc-(1->4)-Mur2Ac(oyl-L-Ala-gamma-D-Glu-L-Lys-D-Ala-D-Ala)](n)-di-trans,octa-cis-undecaprenyl diphosphate + beta-D-GlcNAc-(1->4)-Mur2Ac(oyl-L-Ala-gamma-D-Glu-L-Lys-D-Ala-D-Ala)-di-trans,octa-cis-undecaprenyl diphosphate = [GlcNAc-(1->4)-Mur2Ac(oyl-L-Ala-gamma-D-Glu-L-Lys-D-Ala-D-Ala)](n+1)-di-trans,octa-cis-undecaprenyl diphosphate + di-trans,octa-cis-undecaprenyl diphosphate + H(+) [RHEA:23708]
Member: phospho-N-acetylmuramoyl-pentapeptide-transferase (EC 2.7.8.13). Genes: mraY (EUBSIR_02506, B0MRM4)
  UDP-N-acetyl-alpha-D-muramoyl-L-alanyl-gamma-D-glutamyl-meso-2,6-diaminopimeloyl-D-alanyl-D-alanine + di-trans,octa-cis-undecaprenyl phosphate = di-trans,octa-cis-undecaprenyl diphospho-N-acetyl-alpha-D-muramoyl-L-alanyl-D-glutamyl-meso-2,6-diaminopimeloyl-D-alanyl-D-alanine + UMP [RHEA:28386]
Member: undecaprenyldiphospho-muramoylpentapeptide beta-N-acetylglucosaminyltransferase (EC 2.4.1.227). Genes: murG (EUBSIR_02508, B0MRM6)
  di-trans,octa-cis-undecaprenyl diphospho-N-acetyl-alpha-D-muramoyl-L-alanyl-D-glutamyl-meso-2,6-diaminopimeloyl-D-alanyl-D-alanine + UDP-N-acetyl-alpha-D-glucosamine = di-trans,octa-cis-undecaprenyl diphospho-[N-acetyl-alpha-D-glucosaminyl-(1->4)]-N-acetyl-alpha-D-muramoyl-L-alanyl-D-glutamyl-meso-2,6-diaminopimeloyl-D-alanyl-D-alanine + UDP + H(+) [RHEA:31227]
Member: lipid II isoglutaminyl synthase (glutamine-hydrolyzing) (EC 6.3.5.13). Genes: murT (EUBSIR_00969, B0MMA8)
  beta-D-GlcNAc-(1->4)-Mur2Ac(oyl-L-Ala-gamma-D-Glu-L-Lys-D-Ala-D-Ala)-di-trans,octa-cis-undecaprenyl diphosphate + L-glutamine + ATP + H2O = beta-D-GlcNAc-(1->4)-Mur2Ac(oyl-L-Ala-D-isoglutaminyl-L-Lys-D-Ala-D-Ala)-di-trans,octa-cis-undecaprenyl diphosphate + L-glutamate + ADP + phosphate + H(+) [RHEA:57928]
  beta-D-GlcNAc-(1->4)-Mur2Ac(oyl-L-Ala-gamma-D-Glu-L-Lys-D-Ala-D-Ala)-di-trans,octa-cis-undecaprenyl diphosphate + ATP = beta-D-GlcNAc-(1->4)-Mur2Ac(oyl-L-Ala-gamma-D-O-P-Glu-L-Lys-D-Ala-D-Ala)-di-trans,octa-cis-undecaprenyl diphosphate + ADP [RHEA:59488]
  beta-D-GlcNAc-(1->4)-Mur2Ac(oyl-L-Ala-gamma-D-O-P-Glu-L-Lys-D-Ala-D-Ala)-di-trans,octa-cis-undecaprenyl diphosphate + NH4(+) = beta-D-GlcNAc-(1->4)-Mur2Ac(oyl-L-Ala-D-isoglutaminyl-L-Lys-D-Ala-D-Ala)-di-trans,octa-cis-undecaprenyl diphosphate + phosphate + H(+) [RHEA:57932]
Member: UDP-N-acetyl-alpha-D-muramoyl-L-alanyl-L-glutamate epimerase (EC 5.1.1.23). Genes: murL (EUBSIR_01005, B0MMG0)
  UDP-N-acetyl-alpha-D-muramoyl-L-alanyl-L-glutamate + ATP + H2O = UDP-N-acetyl-alpha-D-muramoyl-L-alanyl-D-glutamate + AMP + diphosphate + H(+) [RHEA:58812]
Other members. Genes: EUBSIR_00125 (B0MJY8), EUBSIR_02160 (B0MQP3), dacB (EUBSIR_02646, B0MS10)

Pathway: peptidoglycan biosynthesis (cell wall biogenesis) in [Eubacterium] siraeum DSM 15702.
